Betaine biosynthesis via choline pathway in Oceanisphaera psychrotolerans

Class: Amine and polyamine biosynthesis. Proteins placed by automatic annotation (unreviewed entries).

Sub-pathway: betaine aldehyde from choline (cytochrome c reductase route)
Step 1 of 1: choline dehydrogenase (EC 1.1.99.1). Genes: BFR47_05785 (A0A1J4QAJ9)
  choline + A = betaine aldehyde + AH2 [RHEA:17433]

Sub-pathway: betaine from betaine aldehyde
Step 1 of 1: betaine-aldehyde dehydrogenase (EC 1.2.1.8). Genes: betB (BFR47_05780, A0A1J4QD67)
  betaine aldehyde + NAD(+) + H2O = glycine betaine + NADH + 2 H(+) [RHEA:15305]
  betaine aldehyde + NADP(+) + H2O = glycine betaine + NADPH + 2 H(+) [RHEA:30067]

Not placed at a step:
Other members. Genes: betI (BFR47_05775, A0A1J4QD96)
